One subsystem of EMBL GEMs Nesterenkonia jeotgali CD08 7, a genome-scale metabolic model of Nesterenkonia jeotgali CD08 7: 107 reactions and 90 genes.
The model file names no subsystems; reactions are grouped by the subsystem or pathway that their identifiers have in BiGG, VMH, KEGG or MetaCyc, so a group may be only a fragment of its pathway.

1. 4-aminobenzoate synthase, EC 4.1.3.38
   4-amino-4-deoxychorismate => 4-Aminobenzoate + H+ + Pyruvate  (cytosol)
   Genes: WP_058888112.1

2. Dihydropteroate synthase, EC 2.5.1.15
   4-Aminobenzoate + 6-hydroxymethyl-dihydropterin pyrophosphate => Dihydropteroate + Diphosphate  (cytosol)
   Genes: WP_058888003.1

3. Dihydrofolate synthase, EC 6.3.2.17
   ATP + Dihydropteroate + L-Glutamate => ADP + 7,8-Dihydrofolate + H+ + Phosphate  (cytosol)
   Genes: WP_058889047.1

4. Dihydrofolate reductase, EC 1.5.1.3
   7,8-Dihydrofolate + H+ + NADPH <=> NADP+ + 5,6,7,8-Tetrahydrofolate  (cytosol)
   Genes: WP_083504576.1

5. 1-deoxy-D-xylulose 5-phosphate synthase, EC 2.2.1.7
   Glyceraldehyde 3-phosphate + H+ + Pyruvate => CO2 + 1-deoxy-D-xylulose 5-phosphate  (cytosol)
   Genes: WP_058889128.1

6. 1-deoxy-D-xylulose reductoisomerase, EC 1.1.1.267
   1-deoxy-D-xylulose 5-phosphate + H+ + NADPH => 2-C-methyl-D-erythritol 4-phosphate + NADP+  (cytosol)
   Genes: WP_058888517.1

7. 2-C-methyl-D-erythritol 4-phosphate cytidylyltransferase, EC 2.7.7.60
   2-C-methyl-D-erythritol 4-phosphate + CTP + H+ => 4-(cytidine 5'-diphospho)-2-C-methyl-D-erythritol + Diphosphate  (cytosol)

8. 4-(cytidine 5'-diphospho)-2-C-methyl-D-erythritol kinase, EC 2.7.1.148
   4-(cytidine 5'-diphospho)-2-C-methyl-D-erythritol + ATP => 2-phospho-4-(cytidine 5'-diphospho)-2-C-methyl-D-erythritol + ADP + H+  (cytosol)
   Genes: WP_058887271.1

9. 2-C-methyl-D-erythritol 2,4-cyclodiphosphate synthase, EC 4.6.1.12
   2-phospho-4-(cytidine 5'-diphospho)-2-C-methyl-D-erythritol => 2-C-methyl-D-erythritol 2,4-cyclodiphosphate + CMP  (cytosol)
   Genes: WP_083505036.1

10. 2C-methyl-D-erythritol 2,4 cyclodiphosphate dehydratase
   2-C-methyl-D-erythritol 2,4-cyclodiphosphate + NADH => 1-hydroxy-2-methyl-2-(E)-butenyl 4-diphosphate + H2O + NAD+  (cytosol)
   Genes: WP_058888519.1

11. 1-hydroxy-2-methyl-2-(E)-butenyl 4-diphosphate reductase (dmpp), EC 1.17.1.2
   H+ + 1-hydroxy-2-methyl-2-(E)-butenyl 4-diphosphate + NADH => Dimethylallyl diphosphate + H2O + NAD+  (cytosol)
   Genes: WP_058887228.1 or WP_058889434.1

12. Dimethylallyltranstransferase, EC 2.5.1.1
   Dimethylallyl diphosphate + Isopentenyl diphosphate => Geranyl diphosphate + Diphosphate  (cytosol)
   Genes: WP_058887579.1 or WP_083504832.1

13. Geranyltranstransferase, EC 2.5.1.10
   Geranyl diphosphate + Isopentenyl diphosphate => Farnesyl diphosphate + Diphosphate  (cytosol)
   Genes: WP_058887325.1 or WP_058887579.1

14. Octaprenyl pyrophosphate synthase, EC 2.5.1.90
   Farnesyl diphosphate + 5 Isopentenyl diphosphate => All-trans-Octaprenyl diphosphate + 5 Diphosphate  (cytosol)
   Genes: WP_058887579.1

15. 1,4-dihydroxy-2-naphthoate octaprenyltransferase
   1,4-Dihydroxy-2-naphthoate + All-trans-Octaprenyl diphosphate => 2-Demethylmenaquinone 8 + CO2 + H+ + Diphosphate  (cytosol)
   Genes: WP_058887602.1

16. S-adenosylmethione:2-demethylmenaquinone methyltransferase
   2-Demethylmenaquinone 8 + S-Adenosyl-L-methionine => S-Adenosyl-L-homocysteine + H+ + Menaquinone 8  (cytosol)
   Genes: WP_058887779.1 or WP_083504775.1

17. Isopentenyl-diphosphate D-isomerase, EC 5.3.3.2
   Isopentenyl diphosphate <=> Dimethylallyl diphosphate  (cytosol)
   Genes: WP_058888246.1

18. 1-hydroxy-2-methyl-2-(E)-butenyl 4-diphosphate reductase (ipdp), EC 1.17.1.2
   H+ + 1-hydroxy-2-methyl-2-(E)-butenyl 4-diphosphate + NADH => H2O + Isopentenyl diphosphate + NAD+  (cytosol)
   Genes: WP_058887228.1 or WP_058889434.1

19. Thiazole phosphate synthesis
   ATP + L-Cysteine + 1-deoxy-D-xylulose 5-phosphate + L-Tyrosine => 4-Methyl-5-(2-phosphoethyl)-thiazole + L-Alanine + AMP + CO2 + H+ + H2O + Diphosphate + 4-Hydroxy-benzyl alcohol  (cytosol)
   Genes: WP_058887946.1 or WP_058887948.1

20. Thiamine-phosphate diphosphorylase, EC 2.5.1.3
   2-Methyl-4-amino-5-hydroxymethylpyrimidine diphosphate + 4-Methyl-5-(2-phosphoethyl)-thiazole + H+ => Diphosphate + Thiamin monophosphate  (cytosol)
   Genes: WP_083504659.1

21. Thiamine-phosphate kinase, EC 2.7.4.16
   ATP + Thiamin monophosphate => ADP + Thiamine diphosphate  (cytosol)
   Genes: WP_058888773.1

22. 2-oxoglutarate decarboxylase, EC 4.1.1.71
   2-Oxoglutarate + H+ + Thiamine diphosphate => CO2 + Succinate semialdehyde-thiamin diphosphate anion  (cytosol)
   Genes: WP_058887581.1

23. 2-succinyl-6-hydroxy-2,4-cyclohexadiene 1-carboxylate synthase
   Isochorismate + Succinate semialdehyde-thiamin diphosphate anion => 2-Succinyl-6-hydroxy-2,4-cyclohexadiene-1-carboxylate + Pyruvate + Thiamine diphosphate  (cytosol)
   Genes: WP_058887581.1

24. O-succinylbenzoate-CoA synthase, EC 4.2.1.113
   2-Succinyl-6-hydroxy-2,4-cyclohexadiene-1-carboxylate => H2O + O-Succinylbenzoate  (cytosol)
   Genes: WP_058889588.1 or WP_083504622.1

25. O-succinylbenzoate-CoA ligase, EC 6.2.1.26
   ATP + CoA + O-Succinylbenzoate => AMP + Diphosphate + O-Succinylbenzoyl-CoA  (cytosol)
   Genes: WP_083504589.1

26. Naphthoate synthase, EC 4.1.3.36
   O-Succinylbenzoyl-CoA => CoA + 1,4-Dihydroxy-2-naphthoate  (cytosol)
   Genes: WP_058887737.1

27. Aspartate 1-decarboxylase, EC 4.1.1.15
   L-Aspartate + H+ => Beta-Alanine + CO2  (cytosol)
   Genes: WP_058888103.1

28. Pantothenate synthase, EC 6.3.2.1
   Beta-Alanine + ATP + (R)-Pantoate => AMP + H+ + (R)-Pantothenate + Diphosphate  (cytosol)
   Genes: WP_083504666.1

29. Pantothenate kinase, EC 2.7.1.33
   ATP + (R)-Pantothenate => D-4'-Phosphopantothenate + ADP + H+  (cytosol)
   Genes: WP_083504618.1

30. Phosphopantothenate-cysteine ligase, EC 6.3.2.5
   D-4'-Phosphopantothenate + CTP + L-Cysteine => N-((R)-4-Phosphopantothenoyl)-L-cysteine + CMP + H+ + Diphosphate  (cytosol)
   Genes: WP_058889323.1

31. Phosphopantothenoylcysteine decarboxylase, EC 4.1.1.36
   N-((R)-4-Phosphopantothenoyl)-L-cysteine + H+ => CO2 + Pantetheine 4'-phosphate  (cytosol)
   Genes: WP_058889323.1

32. Pantetheine-phosphate adenylyltransferase, EC 2.7.7.3
   ATP + H+ + Pantetheine 4'-phosphate => Dephospho-CoA + Diphosphate  (cytosol)
   Genes: WP_058888788.1

33. Dephospho-CoA kinase, EC 2.7.1.24
   ATP + Dephospho-CoA => ADP + CoA + H+  (cytosol)
   Genes: WP_058889512.1

34. L-aspartate oxidase, EC 1.4.3.16
   L-Aspartate + O2 => H+ + Hydrogen peroxide + Iminoaspartate  (cytosol)

35. Quinolinate synthase, EC 2.5.1.72
   Dihydroxyacetone phosphate + Iminoaspartate => 2 H2O + Phosphate + Quinolinate  (cytosol)
   Genes: WP_058888920.1

36. Nicotinate-nucleotide diphosphorylase (carboxylating), EC 2.4.2.19
   2 H+ + 5-Phospho-alpha-D-ribose 1-diphosphate + Quinolinate => CO2 + Nicotinate D-ribonucleotide + Diphosphate  (cytosol)
   Genes: WP_083504891.1

37. Chorismate pyruvate lyase, EC 4.1.3.40
   Chorismate => 4-Hydroxybenzoate + Pyruvate  (cytosol)

38. Cyclic pyranopterin monophosphate synthase, EC 4.1.99.18
   GTP + H2O => Cyclic pyranopterin monophosphate + Diphosphate  (cytosol)
   Genes: WP_058888587.1 and WP_058888869.1

39. Molybdopterin synthase
   Cyclic pyranopterin monophosphate + Cu2+ + 2 MoaD Protein with thiocarboxylate => 5 H+ + 2 MoaD Protein with carboxylate + Molybdopterin  (cytosol)

40. Molybdopterin synthase sulfurylase
   ATP + H+ + MoaD Protein with carboxylate => MoaD Protein with bound AMP + Diphosphate  (cytosol)

41. MoaD sulfuration (nadh, assumed)
   IscS with bound sulfur + MoaD Protein with bound AMP + NADH => AMP + IscS sulfur acceptor protein + MoaD Protein with thiocarboxylate + NAD+  (cytosol)

42. ISC Cysteine desulfuration
   L-Cysteine + IscS sulfur acceptor protein => L-Alanine + IscS with bound sulfur  (cytosol)
   Genes: WP_058888919.1

43. Molybdopterin adenylyltransferase, EC 2.7.7.75
   ATP + H+ + Molybdopterin => Adenylated molybdopterin + Diphosphate  (cytosol)
   Genes: WP_083504812.1

44. Bis-molybdenum cofactor synthase
   Molybdenum cofactor + Adenylated molybdopterin => AMP + Bis-molybdenum cofactor + Cu2+  (cytosol)
   Genes: WP_058887627.1 or WP_083504811.1

45. Bis-molybdopterin guanine dinucleotide synthase (single GDP)
   Bis-molybdenum cofactor + GTP + H+ => Bis-molybdopterin mono-guanine dinucleotide + Diphosphate  (cytosol)

46. Bis-molybdopterin guanine dinucleotide synthase
   Bis-molybdopterin mono-guanine dinucleotide + GTP + H+ => Bis-molybdopterin guanine dinucleotide + Diphosphate  (cytosol)

47. Molybdenum cofactor synthase
   2 H+ + Molybdate + Adenylated molybdopterin => AMP + Cu2+ + H2O + Molybdenum cofactor  (cytosol)
   Genes: WP_058887627.1 or WP_083504811.1

48. 3,4-Dihydroxy-2-butanone-4-phosphate synthase, EC 4.1.99.12
   D-Ribulose 5-phosphate => 3,4-dihydroxy-2-butanone 4-phosphate + Formate + H+  (cytosol)
   Genes: WP_083504840.1

49. Riboflavin synthase, EC 2.5.1.78
   4-(1-D-Ribitylamino)-5-aminouracil + 3,4-dihydroxy-2-butanone 4-phosphate => 6,7-Dimethyl-8-(1-D-ribityl)lumazine + 2 H2O + Phosphate  (cytosol)

50. Riboflavin synthase, EC 2.5.1.9
   2 6,7-Dimethyl-8-(1-D-ribityl)lumazine => 4-(1-D-Ribitylamino)-5-aminouracil + Riboflavin  (cytosol)

51. Riboflavin kinase, EC 2.7.1.26
   ATP + Riboflavin => ADP + FMN + H+  (cytosol)
   Genes: WP_058888532.1

52. FMN adenylyltransferase, EC 2.7.7.2
   ATP + FMN + H+ => FAD + Diphosphate  (cytosol)
   Genes: WP_058888532.1

53. FMN reductase, EC 1.5.1.42
   FMN + H+ + NADH => Reduced FMN + NAD+  (cytosol)
   Genes: WP_058887622.1

54. Erythrose 4-phosphate dehydrogenase, EC 1.2.1.72
   D-Erythrose 4-phosphate + H2O + NAD+ <=> 4-Phospho-D-erythronate + 2 H+ + NADH  (cytosol)

55. Erythronate 4-phosphate (4per) dehydrogenase, EC 1.1.1.290
   4-Phospho-D-erythronate + NAD+ <=> H+ + NADH + 2-Oxo-3-hydroxy-4-phosphobutanoate  (cytosol)

56. O-Phospho-4-hydroxy-L-threonine:2-oxoglutarate aminotransferase, EC 2.6.1.52
   L-Glutamate + 2-Oxo-3-hydroxy-4-phosphobutanoate <=> 2-Oxoglutarate + O-Phospho-4-hydroxy-L-threonine  (cytosol)
   Genes: WP_058887631.1

57. 4-Hydroxy-L-threonine synthase, EC 4.2.3.1
   H2O + O-Phospho-4-hydroxy-L-threonine => 4-Hydroxy-L-threonine + Phosphate  (cytosol)
   Genes: WP_058888946.1

58. 4-Hydroxy-L-threonine kinase, EC 2.7.1
   4-Hydroxy-L-threonine + ATP => ADP + H+ + O-Phospho-4-hydroxy-L-threonine  (cytosol)

59. GDP diphosphokinase, EC 2.7.6.5
   ATP + GDP => AMP + H+ + Guanosine 3',5'-bis(diphosphate)  (cytosol)

60. Guanosine-3',5'-bis(diphosphate) 3'-diphosphatase, EC 3.1.7.2
   H2O + Guanosine 3',5'-bis(diphosphate) => GDP + Diphosphate  (cytosol)
   Genes: WP_058887341.1

61. Glutathione oxidoreductase, EC 1.8.1.7
   Oxidized glutathione + H+ + NADPH <=> 2 Reduced glutathione + NADP+  (cytosol)
   Genes: WP_058889039.1 or WP_058889637.1

62. Glutathione hydralase (periplasmic), EC 3.4.19, 3.4.19.13
   Reduced glutathione + H2O => Cys-Gly + L-Glutamate  (periplasm)
   Genes: WP_058889219.1

63. GTP cyclohydrolase I, EC 3.5.4.16
   GTP + H2O => 2-Amino-4-hydroxy-6-(erythro-1,2,3-trihydroxypropyl)dihydropteridine triphosphate + Formate + H+  (cytosol)
   Genes: WP_058888002.1

64. Dihydroneopterin triphosphate pyrophosphatase, EC 3.6.1.67
   2-Amino-4-hydroxy-6-(erythro-1,2,3-trihydroxypropyl)dihydropteridine triphosphate + H2O => Dihydroneopterin monophosphate + H+ + Diphosphate  (cytosol)
   Genes: WP_058887728.1 or WP_058888577.1 or WP_058889561.1 or WP_083504511.1 or WP_083504871.1

65. Dihydroneopterin monophosphate dephosphorylase, EC 3.6.1.-
   Dihydroneopterin monophosphate + H2O => Dihydroneopterin + Phosphate  (cytosol)
   Genes: WP_058887844.1 or WP_058889561.1 or WP_083504871.1

66. Dihydroneopterin aldolase reversible, EC 4.1.2.25
   Dihydroneopterin <=> 6-hydroxymethyl dihydropterin + Glycolaldehyde  (cytosol)
   Genes: WP_058888004.1

67. 6-hydroxymethyl-dihydropterin pyrophosphokinase, EC 2.7.6.3
   6-hydroxymethyl dihydropterin + ATP => 6-hydroxymethyl-dihydropterin pyrophosphate + AMP + H+  (cytosol)
   Genes: WP_058888004.1

68. GTP cyclohydrolase II (25drapp), EC 3.5.4.25
   GTP + 3 H2O => 2,5-Diamino-6-(ribosylamino)-4-(3H)-pyrimidinone 5'-phosphate + Formate + 2 H+ + Diphosphate  (cytosol)
   Genes: WP_083504840.1

69. Diaminohydroxyphosphoribosylaminopryrimidine deaminase (25drapp), EC 3.5.4.26
   2,5-Diamino-6-(ribosylamino)-4-(3H)-pyrimidinone 5'-phosphate + H+ + H2O => 5-Amino-6-(5'-phosphoribosylamino)uracil + Ammonium  (cytosol)
   Genes: WP_058888886.1

70. 5-amino-6-(5-phosphoribosylamino)uracil reductase, EC 1.1.1.193
   5-Amino-6-(5'-phosphoribosylamino)uracil + H+ + NADPH => 5-Amino-6-(5'-phosphoribitylamino)uracil + NADP+  (cytosol)

71. Pyrimidine phosphatase, EC 3.1.3.-
   5-Amino-6-(5'-phosphoribitylamino)uracil + H2O => 4-(1-D-Ribitylamino)-5-aminouracil + Phosphate  (cytosol)

72. GTP diphosphokinase, EC 2.7.6.5
   ATP + GTP => AMP + Guanosine 3'-diphosphate 5'-triphosphate + H+  (cytosol)
   Genes: WP_083504932.1 or WP_083505001.1

73. Guanosine 3'-diphosphate 5'-triphosphate 3'-diphosphatase, EC 3.1.7.2
   Guanosine 3'-diphosphate 5'-triphosphate + H2O => GTP + Diphosphate  (cytosol)
   Genes: WP_058887341.1

74. Hydroxymethylpyrimidine kinase (ATP), EC 2.7.1.49
   4-Amino-5-hydroxymethyl-2-methylpyrimidine + ATP => 4-Amino-2-methyl-5-phosphomethylpyrimidine + ADP + H+  (cytosol)
   Genes: WP_058887433.1 or WP_058889218.1

75. Phosphomethylpyrimidine kinase, EC 2.7.4.7
   4-Amino-2-methyl-5-phosphomethylpyrimidine + ATP => 2-Methyl-4-amino-5-hydroxymethylpyrimidine diphosphate + ADP  (cytosol)
   Genes: WP_058887433.1 or WP_058889218.1

76. Isochorismate synthase, EC 5.4.4.2
   Chorismate <=> Isochorismate  (cytosol)
   Genes: WP_058887580.1

77. Isochorismatase, EC 3.3.2.1
   H2O + Isochorismate => 2,3-Dihydro-2,3-dihydroxybenzoate + Pyruvate  (cytosol)

78. 2,3-dihydro-2,3-dihydroxybenzoate dehydrogenase, EC 1.3.1.28
   2,3-Dihydro-2,3-dihydroxybenzoate + NAD+ <=> 2,3-Dihydroxybenzoate + H+ + NADH  (cytosol)
   Genes: WP_058887217.1 or WP_058888147.1

79. 2,3-dihydroxybenzoate adenylate synthase, EC 2.7.7.58
   2,3-Dihydroxybenzoate + ATP => (2,3-Dihydroxybenzoyl)adenylate + Diphosphate  (cytosol)

80. Enterochelin synthase
   3 (2,3-Dihydroxybenzoyl)adenylate + 3 L-seryl-AMP => 6 AMP + Enterochelin + 6 H+  (cytosol)

81. 3-methyl-2-oxobutanoate hydroxymethyltransferase, EC 2.1.2.11
   3-Methyl-2-oxobutanoate + H2O + 5,10-Methylenetetrahydrofolate => 2-Dehydropantoate + 5,6,7,8-Tetrahydrofolate  (cytosol)
   Genes: WP_058889275.1

82. 2-dehydropantoate 2-reductase, EC 1.1.1.169
   2-Dehydropantoate + H+ + NADPH => NADP+ + (R)-Pantoate  (cytosol)
   Genes: WP_058888760.1

83. NAD diphosphatase, EC 3.6.1.9
   H2O + NAD+ => AMP + 2 H+ + NMN  (cytosol)
   Genes: WP_083504566.1 or WP_083504767.1

84. NMN nucleosidase, EC 3.2.2.14
   H2O + NMN => H+ + Nicotinamide + Alpha-D-Ribose 5-phosphate  (cytosol)

85. Nicotinamidase, EC 3.5.1.19
   H2O + Nicotinamide => Nicotinate + Ammonium  (cytosol)
   Genes: WP_058888965.1

86. NAD kinase, EC 2.7.1.23
   ATP + NAD+ => ADP + H+ + NADP+  (cytosol)
   Genes: WP_083504887.1

87. NAD synthase (nh3), EC 6.3.1.5
   ATP + Deamino-NAD+ + Ammonium => AMP + H+ + NAD+ + Diphosphate  (cytosol)
   Genes: WP_058888054.1

88. Ribosylnicotinamide kinase, EC 2.7.1.22
   ATP + N Ribosylnicotinamide C11H15N2O5 => ADP + H+ + NMN  (cytosol)
   Genes: WP_083504991.1

89. (L-seryl)adenylate synthase
   ATP + H+ + L-Serine <=> Diphosphate + L-seryl-AMP  (cytosol)
   Genes: WP_083504675.1

90. Coproporphyrinogen oxidase (O2 required), EC 1.3.3.3
   Coproporphyrinogen III + 2 H+ + O2 => 2 CO2 + 2 H2O + Protoporphyrinogen IX  (cytosol)
   Genes: WP_058889365.1

91. Protoporphyrinogen oxidase (aerobic), EC 1.3.3.4
   1.5 O2 + Protoporphyrinogen IX => 3 H2O + Protoporphyrin  (cytosol)
   Genes: WP_058888392.1 or WP_058889450.1

92. Ferrochelatase, EC 4.99.1.1
   Fe2+ + Protoporphyrin => 2 H+ + Protoheme  (cytosol)
   Genes: WP_083504864.1

93. Glutamate-1-semialdehyde aminotransferase, EC 5.4.3.8
   L-Glutamate 1-semialdehyde <=> 5-Amino-4-oxopentanoate  (cytosol)
   Genes: WP_058888396.1

94. Porphobilinogen synthase, EC 4.2.1.24
   2 5-Amino-4-oxopentanoate => H+ + 2 H2O + Porphobilinogen  (cytosol)

95. Hydroxymethylbilane synthase, EC 4.3.1.8
   H2O + 4 Porphobilinogen => Hydroxymethylbilane + 4 Ammonium  (cytosol)
   Genes: WP_058888393.1

96. Uroporphyrinogen-III synthase, EC 4.2.1.75
   Hydroxymethylbilane => H2O + Uroporphyrinogen III  (cytosol)
   Genes: WP_058888395.1 or WP_083504579.1

97. Uroporphyrinogen methyltransferase, EC 2.1.1.107
   2 S-Adenosyl-L-methionine + Uroporphyrinogen III => 2 S-Adenosyl-L-homocysteine + Dihydrosirohydrochlorin + H+  (cytosol)
   Genes: WP_083504579.1 or WP_083504605.1

98. Sirohydrochlorin dehydrogenase (NAD), EC 1.3.1.76
   Dihydrosirohydrochlorin + NAD+ => H+ + NADH + Sirohydrochlorin  (cytosol)
   Genes: WP_083504579.1 or WP_083504605.1

99. Sirohydrochlorin ferrochelatase, EC 4.99.1.4
   Fe2+ + Sirohydrochlorin => 3 H+ + Siroheme  (cytosol)
   Genes: WP_083504579.1 or WP_083504605.1

100. SHCHD3
   Dihydrosirohydrochlorin + NAD+ => H+ + NADH + Sirohydrochlorin 2  (cytosol)
   Genes: WP_083504579.1

101. Uroporphyrinogen decarboxylase (uroporphyrinogen III), EC 4.1.1.37
   4 H+ + Uroporphyrinogen III => 4 CO2 + Coproporphyrinogen III  (cytosol)
   Genes: WP_083504759.1

102. Glutamyl-tRNA reductase, EC 1.2.1.70
   L-Glutamyl-tRNA(Glu) + H+ + NADPH => L-Glutamate 1-semialdehyde + NADP+ + TRNA (Glu)  (cytosol)
   Genes: WP_058888391.1

103. Glutamyl-tRNA synthetase, EC 6.1.1.24
   ATP + L-Glutamate + TRNA (Glu) => AMP + L-Glutamyl-tRNA(Glu) + Diphosphate  (cytosol)
   Genes: WP_058887467.1

104. Hypothetical enyme, EC 3.1.3.74
   H2O + Pyridoxamine 5'-phosphate => Phosphate + Pyridoxamine  (cytosol)
   Genes: WP_058888116.1

105. Pyridoxamine kinase, EC 2.7.1.35
   ATP + Pyridoxamine => ADP + H+ + Pyridoxamine 5'-phosphate  (cytosol)

106. Pyridoxal kinase, EC 2.7.1.35
   ATP + Pyridoxal => ADP + H+ + Pyridoxal 5'-phosphate  (cytosol)

107. Pyridoxal 5-phosphate phosphatase, EC 3.1.3.74
   H2O + Pyridoxal 5'-phosphate => Phosphate + Pyridoxal  (cytosol)
   Genes: WP_058887951.1 or WP_058888116.1 or WP_083504664.1

Subsystem: Cofactor and Prosthetic Group Biosynthesis